Molybdopterin biosynthesis in Haloferax massiliensis

Class: Cofactor biosynthesis. Proteins placed by automatic annotation (unreviewed entries).

Member: GTP 3',8-cyclase (EC 4.1.99.22). Genes: moaA (BN996_01055, A0A0D6JNW2)
  GTP + AH2 + S-adenosyl-L-methionine = (8S)-3',8-cyclo-7,8-dihydroguanosine 5'-triphosphate + 5'-deoxyadenosine + L-methionine + A + H(+) [RHEA:49576]
Member: cyclic pyranopterin monophosphate synthase (EC 4.6.1.17). Genes: moaC2 (BN996_01633, A0A0D6JQH0)
  (8S)-3',8-cyclo-7,8-dihydroguanosine 5'-triphosphate = cyclic pyranopterin phosphate + diphosphate [RHEA:49580]
Other members. Genes: moeA (BN996_03928, A0A0D6JXW9)
